Pathway: Pentose phosphate pathway - Taylorella asinigenitalis MCE3
KEGG pathway tas00030
Organism: Taylorella asinigenitalis MCE3 (Prokaryotes > Bacteria > Betaproteobacteria > Taylorella)
Genes are placed on KEGG's reference pathway by orthology. The organism may not use every step.
Class: Metabolism > Carbohydrate metabolism

[Pentose phosphate pathway (Pentose phosphate cycle) (module M00004, partly present)]
1) beta-D-Glucose 6-phosphate => D-Glucono-1,5-lactone 6-phosphate. Reaction R02736 or R10907. No gene is listed for this step.
2) D-Glucono-1,5-lactone 6-phosphate => 6-Phospho-D-gluconate. Reaction R02035. No gene is listed for this step.
3) 6-Phospho-D-gluconate => D-Ribulose 5-phosphate. Reaction R01528 or R10221. No gene is listed for this step.
4) D-Ribulose 5-phosphate <=> D-Xylulose 5-phosphate (R01529, EC 5.1.3.1). Catalysed by ribulose-phosphate 3-epimerase: TASI_0228.
5) From the product of step 3: D-Ribulose 5-phosphate <=> D-Ribose 5-phosphate. D-Ribose 5-phosphate <=> D-Ribulose 5-phosphate (R01056, EC 5.3.1.6). Catalysed by ribose 5-phosphate isomerase A: TASI_0961.
6) D-Ribose 5-phosphate + D-Xylulose 5-phosphate <=> Sedoheptulose 7-phosphate + D-Glyceraldehyde 3-phosphate. Sedoheptulose 7-phosphate + D-Glyceraldehyde 3-phosphate <=> D-Ribose 5-phosphate + D-Xylulose 5-phosphate (R01641, EC 2.2.1.1). Catalysed by transketolase: TASI_1328.
7) Sedoheptulose 7-phosphate + D-Glyceraldehyde 3-phosphate <=> D-Erythrose 4-phosphate + D-Fructose 6-phosphate. Reaction R08575. No gene is listed for this step.
8) D-Erythrose 4-phosphate + D-Xylulose 5-phosphate <=> D-Fructose 6-phosphate + D-Glyceraldehyde 3-phosphate. D-Fructose 6-phosphate + D-Glyceraldehyde 3-phosphate <=> D-Erythrose 4-phosphate + D-Xylulose 5-phosphate (R01067, EC 2.2.1.1). Catalysed by transketolase: TASI_1328.
9) D-Fructose 6-phosphate <=> alpha-D-Glucose 6-phosphate. alpha-D-Glucose 6-phosphate <=> D-Fructose 6-phosphate (R13199, EC 5.3.1.9). Catalysed by glucose-6-phosphate isomerase: TASI_1244.
10) alpha-D-Glucose 6-phosphate <=> beta-D-Glucose 6-phosphate (R02739, EC 5.3.1.9). Catalysed by glucose-6-phosphate isomerase: TASI_1244.

[Further reactions]
* D-Fructose 1,6-bisphosphate <=> D-Glyceraldehyde 3-phosphate. D-Fructose 1,6-bisphosphate <=> Glycerone phosphate + D-Glyceraldehyde 3-phosphate (R01068, EC 4.1.2.13). Catalysed by fructose-bisphosphate aldolase, class II: TASI_1324.
* D-Ribose 5-phosphate <=> 5-Phospho-alpha-D-ribose 1-diphosphate. ATP + D-Ribose 5-phosphate <=> AMP + 5-Phospho-alpha-D-ribose 1-diphosphate (R01049, EC 2.7.6.1). Catalysed by ribose-phosphate pyrophosphokinase: TASI_0335.
* D-Fructose 1,6-bisphosphate => D-Fructose 6-phosphate. D-Fructose 1,6-bisphosphate + H2O <=> D-Fructose 6-phosphate + Orthophosphate (R00762, EC 3.1.3.11). Catalysed by fructose-1,6-bisphosphatase I: TASI_0582.
* alpha-D-Glucose 6-phosphate <=> beta-D-Fructose 6-phosphate (R02740, EC 5.3.1.9). Catalysed by glucose-6-phosphate isomerase: TASI_1244.
* D-Gluconic acid => 2-Keto-D-gluconic acid. D-Gluconic acid + FAD <=> 2-Keto-D-gluconic acid + FADH2 (R01741, EC 1.1.99.3). Catalysed by gluconate 2-dehydrogenase (acceptor) , cytochrome c subunit: TASI_1428.
* alpha-D-Ribose 1-phosphate <=> D-Ribose 5-phosphate (R01057, EC 5.4.2.2). Catalysed by phosphomannomutase / phosphoglucomutase: TASI_0329.

[Modules complete in this genome]
* PRPP biosynthesis, ribose-5P => PRPP (M00005)
